A KEGG organism pathway
Organism: Nocardia wallacei (Prokaryotes > Bacteria > Actinomycetota > Nocardia)
Genes are placed on KEGG's reference pathway by orthology. The organism may not use every step.

Interactions and regulation (reference wiring, genes placed by orthology):
- NWFMUON74_19700 [iscS]/NWFMUON74_40610 [iscS] activates sseA/NWFMUON74_06070 [TST]/NWFMUON74_60110 [TST].
- NWFMUON74_19010 [moaD]/NWFMUON74_59200 [moaD] binds NWFMUON74_14060 [moeZR].
- NWFMUON74_19010 [moaD]/NWFMUON74_59200 [moaD] activates NWFMUON74_18970 [MOCS2B].
- NWFMUON74_19700 [iscS]/NWFMUON74_40610 [iscS] activates NWFMUON74_14060 [moeZR].

Genes:
- NWFMUON74_19700: cysteine desulfurase [K04487; EC 2.8.1.7]
- NWFMUON74_40610: cysteine desulfurase [K04487; EC 2.8.1.7]
- NWFMUON74_06070: putative thiosulfate sulfurtransferase [K01011; EC 2.8.1.1, 2.8.1.2]
- NWFMUON74_60110: sulfurtransferase [K01011; EC 2.8.1.1, 2.8.1.2]
- sseA (NWFMUON74_60550): putative thiosulfate sulfurtransferase SseA [K01011; EC 2.8.1.1, 2.8.1.2]
- mnmA (NWFMUON74_19710): tRNA-specific 2-thiouridylase MnmA [K00566; EC 2.8.1.13]
- NWFMUON74_18970: molybdopterin biosynthesis protein MoeE [K03635; EC 2.8.1.12]
- moaA (NWFMUON74_19000): cyclic pyranopterin monophosphate synthase [K03639; EC 4.1.99.22]
- NWFMUON74_19010: putative molybdenum cofactor biosynthesis protein D2 (MoaD2) / thiamineS [K03636]
- NWFMUON74_59200: putative thiamineS [K03636]
- NWFMUON74_14060: adenylyltransferase/sulfurtransferase MoeZ [K21147; EC 2.7.7.80, 2.7.7.-, 2.8.1.11, 2.8.1.-]
- NWFMUON74_18980: hypothetical protein [K03637; EC 4.6.1.17]
- NWFMUON74_67520: putative thiamine biosynthesis protein ThiS [K03154]
- NWFMUON74_59190: putative cysteine synthase [K21148; EC 2.5.1.113]
- NWFMUON74_59210: peptidase [K21140; EC 3.13.1.6]

Name of this pathway: Sulfur relay system - Nocardia wallacei
KEGG pathway nwl04122
Class: Genetic Information Processing > Folding, sorting and degradation
